# Carbohydrate metabolism > galactose metabolism > D-galactokinase

Organism: Musa acuminata
Source: MapMan bin assignment (PLAZA 5.0)

Genes assigned to this bin (1):
- Ma04_g23210

Identifier: 3.7.1
Parent bin: Carbohydrate metabolism > galactose metabolism
